Naphthalene degradation - Thermoanaerobacter brockii
KEGG pathway tbo00626
Organism: Thermoanaerobacter brockii (Prokaryotes > Bacteria > Clostridia > Thermoanaerobacter)
Derived from the reference map by orthology, which does not show that the pathway is active here.
Class: Metabolism > Xenobiotics biodegradation and metabolism

[Reactions]
* 1-Hydroxymethylnaphthalene => 1-Naphthaldehyde. 1-Hydroxymethylnaphthalene + NAD+ <=> 1-Naphthaldehyde + NADH + H+ (R06917, EC 1.1.1.1). Catalysed by acetaldehyde dehydrogenase / alcohol dehydrogenase: Thebr_0212.
* (2-Naphthyl)methanol => 2-Naphthaldehyde. (2-Naphthyl)methanol + NAD+ <=> 2-Naphthaldehyde + NADH + H+ (R06927, EC 1.1.1.1). Catalysed by acetaldehyde dehydrogenase / alcohol dehydrogenase: Thebr_0212.
